UDP-alpha-D-glucuronate biosynthesis in Kushneria avicenniae

Class: Nucleotide-sugar biosynthesis. Proteins placed by automatic annotation (unreviewed entries).

Sub-pathway: UDP-alpha-D-glucuronate from UDP-alpha-D-glucose
Step 1 of 1: UDP-glucose 6-dehydrogenase (EC 1.1.1.22). Genes: SAMN05421848_0140 (A0A1I1FHY3), SAMN05421848_3109 (A0A1I1MSB8)
  UDP-alpha-D-glucose + 2 NAD(+) + H2O = UDP-alpha-D-glucuronate + 2 NADH + 3 H(+) [RHEA:23596]
